MapMan bin: Amino acid metabolism > degradation > branched-chain amino acid
Species: Allium sativum
Database: MapMan bin assignment (PLAZA 5.0)
Identifier: 4.2.7
Parent bin: Amino acid metabolism > degradation
Child terms with annotated genes: Amino acid metabolism > degradation > branched-chain amino acid > branched-chain aminotransferase (BCAT) (6); Amino acid metabolism > degradation > branched-chain amino acid > branched-chain alpha-keto acid dehydrogenase complex (6); Amino acid metabolism > degradation > branched-chain amino acid > isovaleryl-CoA-dehydrogenase (IVDH) (1); Amino acid metabolism > degradation > branched-chain amino acid > 3-hydroxyisobutyryl-CoA hydrolase (CHY) (5); Amino acid metabolism > degradation > branched-chain amino acid > leucine (5); Amino acid metabolism > degradation > branched-chain amino acid > valine (5); Amino acid metabolism > degradation > branched-chain amino acid > isoleucine (3); Amino acid metabolism > degradation > branched-chain amino acid > acyl-CoA dehydrogenase oxidation (7)

Amino acid metabolism > degradation > branched-chain amino acid > branched-chain aminotransferase (BCAT) (6):
Asa0G05714, Asa2G01289, Asa4G05444, Asa5G02960, Asa7G02970, Asa8G00859

Amino acid metabolism > degradation > branched-chain amino acid > branched-chain alpha-keto acid dehydrogenase complex (6):
Asa6G00064, Asa3G03153, Asa3G01607, Asa4G04088, Asa6G02163, Asa5G02763

Amino acid metabolism > degradation > branched-chain amino acid > isovaleryl-CoA-dehydrogenase (IVDH) (1):
Asa4G03660

Amino acid metabolism > degradation > branched-chain amino acid > 3-hydroxyisobutyryl-CoA hydrolase (CHY) (5):
Asa2G05004, Asa5G03726, Asa3G00888, Asa2G04997, Asa4G03332

Amino acid metabolism > degradation > branched-chain amino acid > leucine (5):
- Asa5G05843
- Asa5G05846
- Asa3G00293
- Asa4G05062
- Asa4G02324

Amino acid metabolism > degradation > branched-chain amino acid > valine (5):
- Asa5G05182
- Asa5G02637
- Asa6G00431
- Asa5G05081
- Asa2G05127

Amino acid metabolism > degradation > branched-chain amino acid > isoleucine (3):
Asa5G02637, Asa5G05081, Asa6G00431

Amino acid metabolism > degradation > branched-chain amino acid > acyl-CoA dehydrogenase oxidation (7):
Asa0G00130, Asa2G03516, Asa4G01231, Asa5G04983, Asa5G05607, Asa5G05608, Asa7G06536
